PpGpp biosynthesis in Ectothiorhodospira magna

Class: Purine metabolism. Proteins placed by automatic annotation (unreviewed entries).

Sub-pathway: ppGpp from GDP
Step 1 of 1: guanosine-3',5'-bis(diphosphate) 3'-diphosphatase (EC 3.1.7.2). Genes: SAMN05421693_11435 (A0A1H9CM12)
  guanosine 3',5'-bis(diphosphate) + H2O = GDP + diphosphate + H(+) [RHEA:14253]
